Glycerolipid metabolism in Halostagnicola larsenii XH-48
Subsystem of KBase model GCF_000517625.1, a genome-scale metabolic model of Halostagnicola larsenii XH-48. It holds 4 reactions and 17 genes.
The model file names no subsystems; reactions are grouped by the subsystem or pathway that their identifiers have in BiGG, VMH, KEGG or MetaCyc, so a group may be only a fragment of its pathway.

reaction | equation | compartment | EC | gene rule | PMID
glycerol:NAD+ 2-oxidoreductase | NAD + Glycerol <-> NADH + H+ + Glycerone | cytosol | 1.1.1.6 | HALLA_RS19060 and HALLA_RS01365 | -
ATP:glycerol 3-phosphotransferase | ATP + Glycerol <-> ADP + H+ + Glycerol-3-phosphate | cytosol | 2.7.1.30 | glpK [HALLA_RS02405] | -
Glycerol:NAD+ oxidoreductase | NAD + Glycerol <-> NADH + H+ + D-Glyceraldehyde | cytosol | 1.1.1.-, 1.1.1.1, 1.1.1.21 | HALLA_RS14230 and HALLA_RS13835 and HALLA_RS09575 and HALLA_RS05475 and HALLA_RS18025 and HALLA_RS06060 and HALLA_RS18725 | -
D-Glyceraldehyde:NAD+ oxidoreductase | H2O + NAD + D-Glyceraldehyde -> NADH + 2 H+ + Glycerate | cytosol | 1.2.1.3 | xacF [HALLA_RS14710] and HALLA_RS14430 and HALLA_RS18080 and HALLA_RS18050 and HALLA_RS15940 and HALLA_RS09020 and xacF [HALLA_RS16250] and HALLA_RS18285 and xacF [HALLA_RS16180] | -

Genes: HALLA_RS19060, HALLA_RS01365, glpK, HALLA_RS14230, HALLA_RS13835, HALLA_RS09575, HALLA_RS05475, HALLA_RS18025, HALLA_RS06060, HALLA_RS18725, xacF, HALLA_RS14430, HALLA_RS18080, HALLA_RS18050, HALLA_RS15940, HALLA_RS09020, HALLA_RS18285